CDP-diacylglycerol biosynthesis in Kytococcus schroeteri

Class: Phospholipid metabolism. Proteins placed by automatic annotation (unreviewed entries).

Sub-pathway: CDP-diacylglycerol from sn-glycerol 3-phosphate
Step 3 of 3: phosphatidate cytidylyltransferase (EC 2.7.7.41). Genes: CYJ76_05065 (A0A2I1PBM1)
  a 1,2-diacyl-sn-glycero-3-phosphate + CTP + H(+) = a CDP-1,2-diacyl-sn-glycerol + diphosphate [RHEA:16229]
